XMP biosynthesis via de novo pathway in Glycomyces albidus

Class: Purine metabolism. Proteins placed by automatic annotation (unreviewed entries).

Sub-pathway: XMP from IMP
Step 1 of 1: IMP dehydrogenase (EC 1.1.1.205). Genes: guaB (GFD30_06050, A0A6L5G673)
  IMP + NAD(+) + H2O = XMP + NADH + H(+) [RHEA:11708]
